Organism: Populus trichocarpa
Source: MapMan bin assignment (PLAZA 5.0)

Genes assigned to this bin (1):
- LOC18094648 (uncharacterized LOC18094648)

MapMan bin: Solute transport > primary active transport > V-type ATPase complex > assembly factor (VMA21)
Identifier: 24.1.1.3
Parent bin: Solute transport > primary active transport > V-type ATPase complex
